Pantothenate/CoA biosynthesis in Thermoproteus tenax Kra 1

Genome GCF_000253055.1 (Crenarchaeota); 8 of 13 orthologous groups present.

- PanB, Ketopantoate hydroxymethyltransferase (COG0413; EC 2.1.2.11): TTX_RS05250 (WP_014126986.1, 265 aa)
  (6R)-5,10-methylene-5,6,7,8-tetrahydrofolate + 3-methyl-2-oxobutanoate + H2O = 2-dehydropantoate + (6S)-5,6,7,8-tetrahydrofolate
- PanE, Ketopantoate reductase (COG1893; EC 1.1.1.169): TTX_RS05225 (WP_014126981.1, 279 aa)
  (R)-pantoate + NADP(+) = 2-dehydropantoate + NADPH + H(+)
- PanD, Aspartate 1-decarboxylase (COG0853; EC 4.1.1.11): TTX_RS05435 (WP_014127023.1, 120 aa)
  L-aspartate + H(+) = beta-alanine + CO2
- aPPS, Archaeal pantothenate synthetase (pantoate--beta-alanine ligase, ADP-forming) (COG1701; EC 6.3.2.44): TTX_RS05220 (WP_014126980.1, 264 aa)
  (R)-pantoate + beta-alanine + ATP = (R)-pantothenate + ADP + phosphate + H(+)
- PoK, Archaeal pantoate kinase (COG1829; EC 2.7.1.169): TTX_RS05215 (WP_014126979.1, 285 aa)
  (R)-pantoate + ATP = (R)-4-phosphopantoate + ADP + H(+)
- CoaBC, Phosphopantothenoylcysteine synthetase (COG0452; EC 4.1.1.36;EC 6.3.2.5): TTX_RS02330 (WP_052883087.1, 402 aa)
  N-[(R)-4-phosphopantothenoyl]-L-cysteine + H(+) = (R)-4'-phosphopantetheine + CO2; (R)-4'-phosphopantothenate + L-cysteine + CTP = N-[(R)-4-phosphopantothenoyl]-L-cysteine + CMP + diphosphate + H(+)
- CAB4, Phosphopantetheine adenylyltransferase (COG1019; EC 2.7.7.3): TTX_RS03985 (WP_014126740.1, 150 aa)
  (R)-4'-phosphopantetheine + ATP + H(+) = 3'-dephospho-CoA + diphosphate
- CoaE, Dephospho-CoA kinase (COG0237; EC 2.7.1.24): TTX_RS07080 (WP_014127358.1, 171 aa)
  3'-dephospho-CoA + ATP = ADP + CoA + H(+)
Not found in this genome: GadA (COG0076), PanC (COG0414), CoaA (COG1072), PanK (COG5146), CoaD (COG0669)
